Organism: Nostoc sphaeroides CCNUC1. Proteins placed by automatic annotation (unreviewed entries).

Sub-pathway: FAD from FMN
Step 1 of 1: FAD synthase (EC 2.7.7.2); riboflavin kinase (EC 2.7.1.26). Genes: GXM_03387 (A0A5P8VZP2)
  FMN + ATP + H(+) = FAD + diphosphate [RHEA:17237]
  riboflavin + ATP = FMN + ADP + H(+) [RHEA:14357]

Pathway: FAD biosynthesis (cofactor biosynthesis) in Nostoc sphaeroides CCNUC1.
